One subsystem of AGORA2 Lactobacillus iners ATCC 55195, a genome-scale metabolic model of Lactobacillus iners ATCC 55195, version 2.01: 8 reactions and 6 genes.
Reactions are grouped by the subsystem they have in other AGORA2 strains.

1. acyl-carrier protein synthase, EC 2.7.8.7
   apoprotein + Coenzyme A -> acyl carrier protein + proton + adenosine 3,5-bismonophosphate(4-)  (cytoplasm)
   Genes: HMPREF9223_RS04560

2. Pantothenate Kinase, EC 2.7.1.33
   ATP + (R)-Pantothenate -> D-4-Phosphopantothenate + ADP + proton  (cytoplasm)
   Genes: 888801.3.589_7.peg

3. Phosphopantothenate-Cysteine Ligase, EC 6.3.2.-, 6.3.2.5
   D-4-Phosphopantothenate + ATP + L-cysteine -> N-((R)-4-Phosphopantothenoyl)-L-cysteine + AMP + proton + Diphosphate  (cytoplasm)
   Genes: HMPREF9223_RS04455

4. Phosphopantothenoylcysteine Decarboxylase, EC 4.1.1.36
   N-((R)-4-Phosphopantothenoyl)-L-cysteine + proton -> Carbon dioxide + Pantetheine 4-phosphate  (cytoplasm)
   Genes: 888801.3.207.peg

5. Phosphopantetheine Adenylyltransferase (Ec 2.7.7.3)
   ATP + proton + Pantetheine 4-phosphate -> Dephospho-CoA + Diphosphate  (cytoplasm)
   Genes: 888801.3.829_15.peg

6. Dephospho Coenzyme A Kinase, EC 2.7.1.24
   ATP + Dephospho-CoA -> ADP + Coenzyme A + proton  (cytoplasm)
   Genes: 888801.3.1010_12.peg

7. ATP:Pantothenate 4-Phosphotransferase, EC 2.7.1.33
   ATP + pantetheine <-> ADP + proton + Pantetheine 4-phosphate  (cytoplasm)
   Genes: 888801.3.589_7.peg

8. (R)-4-Phosphopantothenate:L-Cysteine Ligase Ec:6.3.2.5
   D-4-Phosphopantothenate + CTP + L-cysteine -> N-((R)-4-Phosphopantothenoyl)-L-cysteine + CMP + proton + Diphosphate  (cytoplasm)
   Genes: 888801.3.207.peg

Genes: HMPREF9223_RS04560, 888801.3.1010_12.peg, 888801.3.589_7.peg, 888801.3.207.peg, HMPREF9223_RS04455, 888801.3.829_15.peg

Subsystem: CoA synthesis